# Fructoselysine and Psicoselysine Degradation (SMP0645716, PW686061)

Organism: Escherichia coli (strain ATCC 55124 / KO11)
Category: Metabolite Pathway / Metabolic
Propagated by homology from SMP0002063

## Summary
Fructosamines are compounds that result from glycation reactions between a sugar and a primary amine, followed by isomerization via the Amadori rearrangement. In fructoselysine degradation, fructoselysine firstly converts to 1-[(5-Amino-5-carboxypentyl)amino]-1-deoxyfructose by protein frlC, and then 1-[(5-Amino-5-carboxypentyl)amino]-1-deoxyfructose is transformed to fructoselysine-6-phosphate by fructoselysine kinase which is powered by ATP. Fructoselysine-6-phosphate finally degrades to β-D-Glucose 6-phosphate and L-lysine by fructoselysine 6-phosphate deglycase.

## Genes in the diagram
pagP

## Compounds and other labels in the diagram
1-[(5-Amino-5-carboxypentyl)amino]-1-deoxyfructose; Adenosine diphosphate; Adenosine triphosphate; Fructoselysine; Fructoselysine-6-phosphate; Hydrogen Ion; L-Lysine; Water; β-D-Glucose 6-phosphate